Heme A biosynthesis in Sphingomonas paeninsulae

Class: Porphyrin-containing compound metabolism. Proteins placed by automatic annotation (unreviewed entries).

Sub-pathway: heme A from heme O
Step 1 of 1: heme a synthase (EC 1.17.99.9). Genes: ctaA (D3Y57_08485, A0A494TJR0)
  Fe(II)-heme o + 2 A + H2O = Fe(II)-heme a + 2 AH2 [RHEA:63388]
